A KEGG organism pathway
Organism: Allostella humosa (Prokaryotes > Bacteria > Alphaproteobacteria > Allostella)
Projected from a reference pathway through KEGG orthologs, so not all of it need apply to this organism.

Reaction sequence 1
Step 1: L-Glutamate => gamma-L-Glutamyl-L-cysteine. ATP + L-Glutamate + L-Cysteine <=> ADP + Orthophosphate + gamma-L-Glutamyl-L-cysteine (R00894, EC 6.3.2.2). Catalysed by glutamate---cysteine ligase: STHU_51830.
Step 2: gamma-L-Glutamyl-L-cysteine => Glutathione. ATP + gamma-L-Glutamyl-L-cysteine + Glycine <=> ADP + Orthophosphate + Glutathione (R00497, EC 6.3.2.3). Catalysed by glutathione synthase: gshB (STHU_54280).

Further reactions
- 5-Oxoproline => L-Glutamate. ATP + 5-Oxoproline + 2 H2O <=> ADP + Orthophosphate + L-Glutamate (R00251, EC 3.5.2.9). Catalysed by 5-oxoprolinase (ATP-hydrolysing) subunit A: STHU_24560.
- NADPH + Glutathione disulfide => NADP+ + Glutathione. 2 Glutathione + NADP+ <=> Glutathione disulfide + NADPH + H+ (R00115, EC 1.8.1.7). Catalysed by glutathione reductase (NADPH): STHU_17450.
- Glutathione => Glutathione disulfide. Hydrogen peroxide + 2 Glutathione <=> Glutathione disulfide + 2 H2O (R00274, EC 1.11.1.9). Catalysed by glutathione peroxidase: STHU_45310.
- Glutathione => Cys-Gly + L-Glutamate. Glutathione + H2O <=> Cys-Gly + L-Glutamate (R00494, EC 3.4.19.13). Catalysed by gamma-glutamyltranspeptidase / glutathione hydrolase: STHU_02180, ggt_1 (STHU_07960), STHU_11810, STHU_16730, ggt_2 (STHU_29580), STHU_30230, ggt_3 (STHU_30910), STHU_36490, ggt_4 (STHU_40040), ggt_5 (STHU_43000), ggt_6 (STHU_43630), ggt_7 (STHU_45380), STHU_48130.
- Cys-Gly => Glycine + L-Cysteine. Cys-Gly + H2O <=> L-Cysteine + Glycine (R00899, EC 3.4.11.1, 3.4.11.2). Catalysed by leucyl aminopeptidase: STHU_15740, pepA (STHU_19100); aminopeptidase N: pepN (STHU_35260).
- Glutathione + L-Amino acid => (5-L-Glutamyl)-L-amino acid + Cys-Gly. Glutathione + L-Amino acid <=> Cys-Gly + (5-L-Glutamyl)-L-amino acid (R01262, EC 2.3.2.2). Catalysed by gamma-glutamyltranspeptidase / glutathione hydrolase: STHU_02180, ggt_1, STHU_11810, STHU_16730, ggt_2, STHU_30230, ggt_3, STHU_36490, ggt_4, ggt_5, ggt_6, ggt_7, STHU_48130.
- RX + Glutathione => R-S-Glutathione. RX + Glutathione <=> Halide + R-S-Glutathione (R03522, EC 2.5.1.18). Catalysed by glutathione S-transferase: STHU_00880, STHU_07860, STHU_07890, STHU_08900, STHU_10820, STHU_15730, gst10 (STHU_20240), STHU_21160, gst1 (STHU_26850), gst5 (STHU_27340), STHU_28280, gst (STHU_28450), gst-2 (STHU_31550), STHU_34490, STHU_34560, STHU_35460, STHU_38440.
- R-S-Glutathione => R-S-Cysteinylglycine + L-Glutamate. R-S-Glutathione + H2O <=> R-S-Cysteinylglycine + L-Glutamate (R03916, EC 2.3.2.2). Catalysed by gamma-glutamyltranspeptidase / glutathione hydrolase: STHU_02180, ggt_1, STHU_11810, STHU_16730, ggt_2, STHU_30230, ggt_3, STHU_36490, ggt_4, ggt_5, ggt_6, ggt_7, STHU_48130.
- R-S-Cysteinylglycine => S-Substituted L-cysteine + Glycine. R-S-Cysteinylglycine + H2O <=> S-Substituted L-cysteine + Glycine (R04951, EC 3.4.11.1, 3.4.11.2). Catalysed by leucyl aminopeptidase: STHU_15740, pepA; aminopeptidase N: pepN.
- Glutathione <=> Cys-Gly + 5-Oxoproline (R11861, EC 4.3.2.7). Catalysed by glutathione-specific gamma-glutamylcyclotransferase: STHU_09880, STHU_49380.
- Glutathione => Glutathione disulfide. 2 Glutathione + ROOH <=> Glutathione disulfide + H2O + ROH (R12578, EC 1.11.1.27). Catalysed by glutaredoxin/glutathione-dependent peroxiredoxin: STHU_51600.
- NADP+ => NADPH. Isocitrate + NADP+ <=> 2-Oxoglutarate + CO2 + NADPH + H+ (R00267, EC 1.1.1.42). Catalysed by isocitrate dehydrogenase: STHU_23780.
- NADP+ => NADPH. 6-Phospho-D-gluconate + NADP+ <=> D-Ribulose 5-phosphate + CO2 + NADPH + H+ (R01528, EC 1.1.1.44). Catalysed by 6-phosphogluconate dehydrogenase: gnd (STHU_19610).
- L-Ornithine => Putrescine. L-Ornithine <=> Putrescine + CO2 (R00670, EC 4.1.1.17). Catalysed by ornithine decarboxylase: STHU_16780, STHU_29020.
- Putrescine => Spermidine. S-Adenosylmethioninamine + Putrescine <=> 5'-Methylthioadenosine + Spermidine (R01920, EC 2.5.1.16). Catalysed by spermidine synthase: STHU_39480.
- Cadaverine => Aminopropylcadaverine. S-Adenosylmethioninamine + Cadaverine <=> 5'-Methylthioadenosine + Aminopropylcadaverine (R08359, EC 2.5.1.16). Catalysed by spermidine synthase: STHU_39480.

This pathway is Glutathione metabolism - Allostella humosa.
KEGG pathway shum00480
Class: Metabolism > Metabolism of other amino acids

Modules complete in this genome
- Glutathione biosynthesis, glutamate => glutathione (M00118)
